Organism: Equus asinus. Proteins placed by automatic annotation (unreviewed entries).

Sub-pathway: FMN from riboflavin (ATP route)
Step 1 of 1: riboflavin kinase (EC 2.7.1.26). Genes: RFK (A0A8C4L9V7), LOC106827825 (A0A8C4LEE7)
  riboflavin + ATP = FMN + ADP + H(+) [RHEA:14357]

Pathway: FMN biosynthesis (cofactor biosynthesis) in Equus asinus.
